Lipid metabolism > lipid-A biosynthesis
Glycine max, MapMan bin assignment (MapMan store resource 533)

Identifier: 5.6
Parent bin: Lipid metabolism
Child terms with annotated genes: Lipid metabolism > lipid-A biosynthesis > UDP-N-acetylglucosamine O-acyltransferase (LpxA) (2); Lipid metabolism > lipid-A biosynthesis > UDP-3-O-acyl N-acetylglucosamine deacetylase (LpxC) (3); Lipid metabolism > lipid-A biosynthesis > UDP-3-O-(3-hydroxymyristoyl)glucosamine N-acyltransferase (LpxD) (2); Lipid metabolism > lipid-A biosynthesis > lipid-A-disaccharide synthase (LpxB) (1); Lipid metabolism > lipid-A biosynthesis > tetra-acyl-disaccharide kinase (LpxK) (2); Lipid metabolism > lipid-A biosynthesis > 3-deoxy-D-manno-octulosonic acid (Kdo) transferase (KdtA) (2)

Lipid metabolism > lipid-A biosynthesis > UDP-N-acetylglucosamine O-acyltransferase (LpxA) (2):
LOC100788388 LOC100798746

Lipid metabolism > lipid-A biosynthesis > UDP-3-O-acyl N-acetylglucosamine deacetylase (LpxC) (3):
glyma.02g085100, glyma.13g258800, glyma.13g368200

Lipid metabolism > lipid-A biosynthesis > UDP-3-O-(3-hydroxymyristoyl)glucosamine N-acyltransferase (LpxD) (2):
LOC100815716, LOC100816896

Lipid metabolism > lipid-A biosynthesis > lipid-A-disaccharide synthase (LpxB) (1):
- LOC100803768 (probable lipid-A-disaccharide synthase, mitochondrial)

Lipid metabolism > lipid-A biosynthesis > tetra-acyl-disaccharide kinase (LpxK) (2):
LOC100789612, glyma.18g095300

Lipid metabolism > lipid-A biosynthesis > 3-deoxy-D-manno-octulosonic acid (Kdo) transferase (KdtA) (2):
LOC100809456, LOC100777469
